Pathway: Glycine, serine and threonine metabolism - Bufo gargarizans (Asiatic toad)
KEGG pathway bgar00260
Organism: Bufo gargarizans (Asiatic toad) (Eukaryotes > Animals > Amphibians > Anura)
Genes are placed on KEGG's reference pathway by orthology. The organism may not use every step.
Class: Metabolism > Amino acid metabolism

Serine biosynthesis, glycerate-3P => serine (module M00020, complete in this genome):
1) 3-Phospho-D-glycerate <=> 3-Phosphonooxypyruvate. 3-Phospho-D-glycerate + NAD+ <=> 3-Phosphonooxypyruvate + NADH + H+ (R01513, EC 1.1.1.95). Catalysed by D-3-phosphoglycerate dehydrogenase / 2-oxoglutarate reductase: PHGDH (122922885).
2) 3-Phosphonooxypyruvate <=> O-Phospho-L-serine. O-Phospho-L-serine + 2-Oxoglutarate <=> 3-Phosphonooxypyruvate + L-Glutamate (R04173, EC 2.6.1.52). Catalysed by phosphoserine aminotransferase: PSAT1 (122933031).
3) O-Phospho-L-serine => L-Serine. O-Phospho-L-serine + H2O <=> L-Serine + Orthophosphate (R00582, EC 3.1.3.3). Catalysed by phosphoserine phosphatase: PSPH (122932436).

Betaine biosynthesis, choline => betaine (module M00555, complete in this genome):
1) Choline => Betaine aldehyde. Choline + Acceptor <=> Betaine aldehyde + Reduced acceptor (R01025, EC 1.1.99.1). Catalysed by choline dehydrogenase: CHDH (122943425).
2) Betaine aldehyde => Betaine. Betaine aldehyde + NAD+ + H2O <=> Betaine + NADH + 2 H+ (R02565, EC 1.2.1.8). Catalysed by aldehyde dehydrogenase family 7 member A1: ALDH7A1 (122924606). Alternatively: Betaine aldehyde + NADP+ + H2O <=> Betaine + NADPH + 2 H+ (R02566, EC 1.2.1.8). Catalysed by aldehyde dehydrogenase family 7 member A1: ALDH7A1.

Betaine metabolism, animals, betaine => glycine (module M00974, complete in this genome):
1) Betaine => N,N-Dimethylglycine. Betaine + L-Homocysteine <=> N,N-Dimethylglycine + L-Methionine (R02821, EC 2.1.1.5). Catalysed by betaine-homocysteine S-methyltransferase: 122924738.
2) N,N-Dimethylglycine => Sarcosine. N,N-Dimethylglycine + Tetrahydrofolate + Electron-transferring flavoprotein <=> Sarcosine + 5,10-Methylenetetrahydrofolate + Reduced electron-transferring flavoprotein (R01565, EC 1.5.8.4). Catalysed by dimethylglycine dehydrogenase: DMGDH (122924737).
3) Sarcosine => Glycine. Sarcosine + Tetrahydrofolate + Electron-transferring flavoprotein <=> Glycine + 5,10-Methylenetetrahydrofolate + Reduced electron-transferring flavoprotein (R00611, EC 1.5.8.3). Catalysed by sarcosine dehydrogenase: SARDH (122946102).

Cysteine biosynthesis, homocysteine + serine => cysteine (module M00338, complete in this genome):
1) L-Serine + L-Homocysteine => L-Cystathionine. L-Serine + L-Homocysteine <=> L-Cystathionine + H2O (R01290, EC 4.2.1.22). Catalysed by cystathionine beta-synthase: 122932865.
2) L-Cystathionine <=> L-Cysteine. L-Cystathionine + H2O <=> L-Cysteine + Ammonia + 2-Oxobutanoate (R01001, EC 4.4.1.1). Catalysed by cystathionine gamma-lyase: CTH (122943661).

Creatine pathway (module M00047, complete in this genome):
1) L-Arginine => Guanidinoacetate. L-Arginine + Glycine <=> L-Ornithine + Guanidinoacetate (R00565, EC 2.1.4.1). Catalysed by glycine amidinotransferase: GATM (122927604).
2) Guanidinoacetate => Creatine. S-Adenosyl-L-methionine + Guanidinoacetate <=> S-Adenosyl-L-homocysteine + Creatine (R01883, EC 2.1.1.2). Catalysed by guanidinoacetate N-methyltransferase: GAMT (122930178).
3) Creatine => Phosphocreatine. ATP + Creatine <=> ADP + Phosphocreatine (R01881, EC 2.7.3.2). Catalysed by creatine kinase: CKB (122921570), CKMT1A (122929609).
4) Phosphocreatine => Creatinine. Phosphocreatine <=> Creatinine + Orthophosphate (R07420). Non-enzymatic.

Betaine degradation, bacteria, betaine => pyruvate (module M00975, partly present):
1) Betaine => N,N-Dimethylglycine. Reaction R13016. No gene is listed for this step.
2) N,N-Dimethylglycine => Sarcosine. Reaction R01565 (DMGDH), as in step 2 of module M00974.
3) Sarcosine => Glycine. Sarcosine + H2O + Oxygen <=> Glycine + Formaldehyde + Hydrogen peroxide (R00610, EC 1.5.3.1). Catalysed by sarcosine oxidase / L-pipecolate oxidase: 122932391, PIPOX (122932628).
4) Glycine <=> L-Serine. 5,10-Methylenetetrahydrofolate + Glycine + H2O <=> Tetrahydrofolate + L-Serine (R00945, EC 2.1.2.1). Catalysed by glycine hydroxymethyltransferase: SHMT2 (122931100), 122945018, 122945176.
5) L-Serine => Pyruvate. L-Serine <=> Pyruvate + Ammonia (R00220, EC 4.3.1.17, 4.3.1.19). Catalysed by threonine dehydratase: 122942385; L-serine/L-threonine ammonia-lyase: 122924335, SDSL (122924336).

Glycine cleavage system (module M00621, partly present):
1) Glycine + Lipoylprotein <=> [Protein]-S8-aminomethyldihydrolipoyllysine + CO2 (R03425, EC 1.4.4.2). Catalysed by glycine cleavage system P protein (glycine dehydrogenase): GLDC (122922085).
2) [Protein]-S8-aminomethyldihydrolipoyllysine + Tetrahydrofolate => Dihydrolipoylprotein + 5,10-Methylenetetrahydrofolate + Ammonia. Reaction R04125. No gene is listed for this step.
3) Dihydrolipoylprotein => Lipoylprotein. Dihydrolipoylprotein + NAD+ <=> Lipoylprotein + NADH + H+ (R03815, EC 1.8.1.4). Catalysed by dihydrolipoyl dehydrogenase: DLD (122927889).
4) From the substrate of step 2: Glycine + Tetrahydrofolate => Ammonia + 5,10-Methylenetetrahydrofolate. Glycine + Tetrahydrofolate + NAD+ <=> 5,10-Methylenetetrahydrofolate + Ammonia + CO2 + NADH + H+ (R01221, EC 1.4.1.27). Catalysed by glycine cleavage system P protein (glycine dehydrogenase): GLDC; dihydrolipoyl dehydrogenase: DLD; glycine cleavage system H protein: GCSH (122920604).

Further reactions:
  Glycine => Glyoxylate. Glycine + H2O + Oxygen <=> Glyoxylate + Ammonia + Hydrogen peroxide (R00366, EC 1.4.3.3). Catalysed by D-amino-acid oxidase: DAO (122924348).
  Glycine <=> Sarcosine. S-Adenosyl-L-methionine + Glycine <=> S-Adenosyl-L-homocysteine + Sarcosine (R00367, EC 2.1.1.20). Catalysed by glycine N-methyltransferase: 122923284.
  Glycine <=> L-2-Amino-3-oxobutanoic acid. Acetyl-CoA + Glycine <=> CoA + L-2-Amino-3-oxobutanoic acid (R00371, EC 2.3.1.29). Catalysed by glycine C-acetyltransferase: GCAT (122943420).
  Aminoacetone => Methylglyoxal. Aminoacetone + H2O + Oxygen <=> Methylglyoxal + Ammonia + Hydrogen peroxide (R02529, EC 1.4.3.21, 1.4.3.4). Catalysed by monoamine oxidase: 122932278, 122932279; primary-amine oxidase: 122940224, 122941193, 122941509.
  Glycine <=> Glyoxylate. Glycine + 2-Oxoglutarate <=> Glyoxylate + L-Glutamate (R00372, EC 2.6.1.44). Catalysed by alanine-glyoxylate transaminase / (R)-3-amino-2-methylpropionate-pyruvate transaminase: AGXT2 (122924887); alanine-glyoxylate transaminase / serine-glyoxylate transaminase / serine-pyruvate transaminase: AGXT (122934651).
  Glycine => 5-Aminolevulinate. Succinyl-CoA + Glycine <=> 5-Aminolevulinate + CoA + CO2 (R00830, EC 2.3.1.37). Catalysed by 5-aminolevulinate synthase: 122946106.
  L-Threonine => 2-Oxobutanoate. L-Threonine <=> 2-Oxobutanoate + Ammonia (R00996, EC 4.3.1.19). Catalysed by threonine dehydratase: 122942385; L-serine/L-threonine ammonia-lyase: 122924335, SDSL.
  L-Threonine => L-2-Amino-3-oxobutanoic acid. L-Threonine + NAD+ <=> L-2-Amino-3-oxobutanoic acid + NADH + H+ (R01465, EC 1.1.1.103). Catalysed by threonine 3-dehydrogenase: 122936123.
  L-Serine <=> Hydroxypyruvate. L-Serine + Pyruvate <=> Hydroxypyruvate + L-Alanine (R00585, EC 2.6.1.51). Catalysed by alanine-glyoxylate transaminase / serine-glyoxylate transaminase / serine-pyruvate transaminase: AGXT.
  L-Serine <=> Glycine. L-Serine + Glyoxylate <=> Hydroxypyruvate + Glycine (R00588, EC 2.6.1.45). Catalysed by alanine-glyoxylate transaminase / serine-glyoxylate transaminase / serine-pyruvate transaminase: AGXT.
  L-Serine <=> D-Serine (R00589, EC 5.1.1.18). Catalysed by serine racemase: SRR (122930469).
  L-Serine => L-Cysteine. L-Serine + Hydrogen sulfide <=> L-Cysteine + H2O (R00891, EC 4.2.1.22). Catalysed by cystathionine beta-synthase: 122932865.
  D-Glycerate <=> Hydroxypyruvate. D-Glycerate + NAD+ <=> Hydroxypyruvate + NADH + H+ (R01388, EC 1.1.1.81). Catalysed by glyoxylate/hydroxypyruvate reductase: 122921023, 122931760.
  D-Glycerate <=> Hydroxypyruvate. D-Glycerate + NADP+ <=> Hydroxypyruvate + NADPH + H+ (R01392, EC 1.1.1.79, 1.1.1.81). Catalysed by glyoxylate/hydroxypyruvate reductase: 122921023, 122931760.
  2-Phospho-D-glycerate <=> 3-Phospho-D-glycerate (R01518, EC 5.4.2.11). Catalysed by 2,3-bisphosphoglycerate-dependent phosphoglycerate mutase: PGAM2 (122927377), 122940187, PGAM1 (122941005); bisphosphoglycerate/phosphoglycerate mutase: BPGM (122928322).

Modules complete in this genome:
  Serine biosynthesis, glycerate-3P => serine (M00020)
  Cysteine biosynthesis, homocysteine + serine => cysteine (M00338)
  Creatine pathway (M00047)
  Betaine biosynthesis, choline => betaine (M00555)
  Betaine metabolism, animals, betaine => glycine (M00974)
